Peptidoglycan biosynthesis in Providencia stuartii

Class: Cell wall biogenesis. Proteins placed by automatic annotation (unreviewed entries).

Member: D-alanine--D-alanine ligase (EC 6.3.2.4). Genes: ddl (A3Q29_20050, A0A1S1HQT3), ddl (A3Q29_12730, A0A1S1HUA4)
  2 D-alanine + ATP = D-alanyl-D-alanine + ADP + phosphate + H(+) [RHEA:11224]
Member: UDP-N-acetylmuramate dehydrogenase (EC 1.3.1.98). Genes: murB (A3Q29_21280, A0A1S1HLZ1)
  UDP-N-acetyl-alpha-D-muramate + NADP(+) = UDP-N-acetyl-3-O-(1-carboxyvinyl)-alpha-D-glucosamine + NADPH + H(+) [RHEA:12248]
Member: glutamate racemase (EC 5.1.1.3). Genes: murI (A3Q29_18130, A0A1S1HQL3)
  L-glutamate = D-glutamate [RHEA:12813]
Member: UDP-N-acetylmuramoyl-L-alanine--D-glutamate ligase (EC 6.3.2.9). Genes: murD (A3Q29_12710, A0A1S1HTP3)
  UDP-N-acetyl-alpha-D-muramoyl-L-alanine + D-glutamate + ATP = UDP-N-acetyl-alpha-D-muramoyl-L-alanyl-D-glutamate + ADP + phosphate + H(+) [RHEA:16429]
Member: UDP-N-acetylglucosamine 1-carboxyvinyltransferase (EC 2.5.1.7). Genes: murA (A3Q29_06125, A0A1S1HQ26)
  phosphoenolpyruvate + UDP-N-acetyl-alpha-D-glucosamine = UDP-N-acetyl-3-O-(1-carboxyvinyl)-alpha-D-glucosamine + phosphate [RHEA:18681]
Member: UDP-N-acetylmuramate--L-alanine ligase (EC 6.3.2.8). Genes: murC (A3Q29_12725, A0A1S1HUG4)
  UDP-N-acetyl-alpha-D-muramate + L-alanine + ATP = UDP-N-acetyl-alpha-D-muramoyl-L-alanine + ADP + phosphate + H(+) [RHEA:23372]
Member: UDP-N-acetylmuramoyl-L-alanyl-D-glutamate--2,6-diaminopimelate ligase (EC 6.3.2.13). Genes: murE (A3Q29_12695, A0A1S1HUS8)
  UDP-N-acetyl-alpha-D-muramoyl-L-alanyl-D-glutamate + meso-2,6-diaminopimelate + ATP = UDP-N-acetyl-alpha-D-muramoyl-L-alanyl-gamma-D-glutamyl-meso-2,6-diaminopimelate + ADP + phosphate + H(+) [RHEA:23676]
Member: peptidoglycan glycosyltransferase (EC 2.4.99.28). Genes: A3Q29_11660 (A0A1S1HJM3), mrcA (A3Q29_18255, A0A1S1HPZ0), mtgA (A3Q29_06055, A0A1S1HQ15), mrcB (A3Q29_12390, A0A1S1HUW4), mrdB (A3Q29_02025, A0A1S1HV26)
  [GlcNAc-(1->4)-Mur2Ac(oyl-L-Ala-gamma-D-Glu-L-Lys-D-Ala-D-Ala)](n)-di-trans,octa-cis-undecaprenyl diphosphate + beta-D-GlcNAc-(1->4)-Mur2Ac(oyl-L-Ala-gamma-D-Glu-L-Lys-D-Ala-D-Ala)-di-trans,octa-cis-undecaprenyl diphosphate = [GlcNAc-(1->4)-Mur2Ac(oyl-L-Ala-gamma-D-Glu-L-Lys-D-Ala-D-Ala)](n+1)-di-trans,octa-cis-undecaprenyl diphosphate + di-trans,octa-cis-undecaprenyl diphosphate + H(+) [RHEA:23708]
Member: UDP-N-acetylmuramoyl-tripeptide--D-alanyl-D-alanine ligase (EC 6.3.2.10). Genes: murF (A3Q29_12700, A0A1S1HWE5)
  D-alanyl-D-alanine + UDP-N-acetyl-alpha-D-muramoyl-L-alanyl-gamma-D-glutamyl-meso-2,6-diaminopimelate + ATP = UDP-N-acetyl-alpha-D-muramoyl-L-alanyl-gamma-D-glutamyl-meso-2,6-diaminopimeloyl-D-alanyl-D-alanine + ADP + phosphate + H(+) [RHEA:28374]
Member: phospho-N-acetylmuramoyl-pentapeptide-transferase (EC 2.7.8.13). Genes: mraY (A3Q29_12705, A0A1S1HTG0)
  UDP-N-acetyl-alpha-D-muramoyl-L-alanyl-gamma-D-glutamyl-meso-2,6-diaminopimeloyl-D-alanyl-D-alanine + di-trans,octa-cis-undecaprenyl phosphate = di-trans,octa-cis-undecaprenyl diphospho-N-acetyl-alpha-D-muramoyl-L-alanyl-D-glutamyl-meso-2,6-diaminopimeloyl-D-alanyl-D-alanine + UMP [RHEA:28386]
Member: undecaprenyldiphospho-muramoylpentapeptide beta-N-acetylglucosaminyltransferase (EC 2.4.1.227). Genes: murG (A3Q29_12720, A0A1S1HW86)
  di-trans,octa-cis-undecaprenyl diphospho-N-acetyl-alpha-D-muramoyl-L-alanyl-D-glutamyl-meso-2,6-diaminopimeloyl-D-alanyl-D-alanine + UDP-N-acetyl-alpha-D-glucosamine = di-trans,octa-cis-undecaprenyl diphospho-[N-acetyl-alpha-D-glucosaminyl-(1->4)]-N-acetyl-alpha-D-muramoyl-L-alanyl-D-glutamyl-meso-2,6-diaminopimeloyl-D-alanyl-D-alanine + UDP + H(+) [RHEA:31227]
Other members. Genes: murJ (A3Q29_09235, A0A1S1HKI8), A3Q29_09995 (A0A1S1HL76), A3Q29_02390 (A0A1S1HT69), A3Q29_00810 (A0A1S1HU29), A3Q29_02035 (A0A1S1HVW1), ftsI (A3Q29_12690, A0A1S1HW32), A3Q29_01175 (A0A1S1I042)
